L-arginine biosynthesis in Alternaria burnsii

Class: Amino-acid biosynthesis. Proteins placed by automatic annotation (unreviewed entries).

Sub-pathway: L-arginine from L-ornithine and carbamoyl phosphate
Step 3 of 3: argininosuccinate lyase (EC 4.3.2.1). Genes: GT037_005626 (A0A8H7B6V4)
  2-(N(omega)-L-arginino)succinate = fumarate + L-arginine [RHEA:24020]

Sub-pathway: N(2)-acetyl-L-ornithine from L-glutamate
Step 1 of 4: amino-acid N-acetyltransferase (EC 2.3.1.1). Genes: GT037_000494 (A0A8H7EMT7)
  L-glutamate + acetyl-CoA = N-acetyl-L-glutamate + CoA + H(+) [RHEA:24292]
Step 1 of 4: amino-acid N-acetyltransferase (EC 2.3.1.1); glutamate N-acetyltransferase (EC 2.3.1.35). Genes: GT037_007790 (A0A8H7B0B7)
  L-glutamate + acetyl-CoA = N-acetyl-L-glutamate + CoA + H(+) [RHEA:24292]
  N(2)-acetyl-L-ornithine + L-glutamate = N-acetyl-L-glutamate + L-ornithine [RHEA:15349]
Step 2 of 4: acetylglutamate kinase (EC 2.7.2.8). Genes: GT037_009903 (A0A8H7AUW0)
  N-acetyl-L-glutamate + ATP = N-acetyl-L-glutamyl 5-phosphate + ADP [RHEA:14629]

Not placed at a step:
Other members. Genes: GT037_006342 (A0A8H7BAC8), GT037_005785 (A0A8H7EFD5)
